EMBL GEMs Shewanella frigidimarina NCIMB 400: Methylglyoxal Metabolism
Organism: Shewanella frigidimarina NCIMB 400
4 reactions and 7 genes.
The model file names no subsystems; reactions are grouped by the subsystem or pathway that their identifiers have in BiGG, VMH, KEGG or MetaCyc, so a group may be only a fragment of its pathway.

- Dihydroxyacetone phosphate → Methylglyoxal + Phosphate in the cytosol. Methylglyoxal synthase (EC 4.2.3.3), encoded by SFRI_RS20550 (can also be spontaneous).
- H+ + Methylglyoxal + NADPH → Acetol + NADP+ in the cytosol. Aldose reductase (methylglyoxal) (EC 1.1.1.-), encoded by dkgB or SFRI_RS16415.
- Reduced glutathione + Methylglyoxal → (R)-S-Lactoylglutathione in the cytosol. Lactoylglutathione lyase (EC 4.4.1.5), encoded by gloA2 or gloA or gloA.
- H2O + (R)-S-Lactoylglutathione → Reduced glutathione + H+ + D-Lactate in the cytosol. Hydroxyacylglutathione hydrolase (EC 3.1.2.6), encoded by SFRI_RS10190 or gloB.

Genes: dkgB, SFRI_RS16415, SFRI_RS10190, gloB, gloA2, gloA, SFRI_RS20550